Target: NME7
Organism: Homo sapiens
Evidence: text mining, prediction, high-throughput screens or automatic expansion of pathway diagrams; not curated as such by hand
Identifier: Q9Y5B8
Protein name: Nucleoside diphosphate kinase 7

Text-mined or predicted regulation:
- Transcription factors without a cited paper, each regulates transcription of NME7: CEBPG, DUX4, FOSL1, FOXK2, GATA1, GTF2B, HOXB13, IRF1, IRF2, LYL1, MEIS2, NCOA3, OTX2, PKNOX1, SOX6, STAT5A [ReMap, DoRothEA confidence D]; CTCF, EGR1, FOS, FOXA1, GATA3, HNF4A, SOX2, STAT1 [PAZAR, DoRothEA confidence D]; ELK4, GABPA, TFAP2A [ENCODE-proximal]; GATA2, TAL1 [PAZAR, ReMap, DoRothEA confidence B]; TFAP2C [ENCODE-proximal, PAZAR, DoRothEA confidence D]